Organism: Davidia involucrata
Source: MapMan bin assignment (PLAZA 5.0)

Genes assigned to this bin (14):
Dinv08852, Dinv11228, Dinv13224, Dinv19120, Dinv19388, Dinv23595, Dinv24307, Dinv25142, Dinv28882, Dinv29951, Dinv30828, Dinv39896, Dinv42120, Dinv44798

MapMan bin: Protein modification > phosphorylation > CAMK protein kinase superfamily > SNF1-related protein kinase (SnRK2)
Identifier: 18.4.5.2
Parent bin: Protein modification > phosphorylation > CAMK protein kinase superfamily
